# Pyruvate metabolism - Methyloradius palustris
KEGG pathway mpau00620
Organism: Methyloradius palustris (Prokaryotes > Bacteria > Betaproteobacteria > Methyloradius)
Derived from the reference map by orthology, which does not show that the pathway is active here.
Only part of this genome's gene assignments is listed here.
Class: Metabolism > Carbohydrate metabolism

Pyruvate oxidation, pyruvate => acetyl-CoA (module M00307, complete in this genome):
1. Pyruvate + Thiamin diphosphate => 2-(alpha-Hydroxyethyl)thiamine diphosphate. Pyruvate + Thiamin diphosphate <=> 2-(alpha-Hydroxyethyl)thiamine diphosphate + CO2 (R00014, EC 1.2.4.1). Catalysed by pyruvate dehydrogenase E1 component: aceE (ZMTM_19480).
2. 2-(alpha-Hydroxyethyl)thiamine diphosphate + Enzyme N6-(lipoyl)lysine <=> [Dihydrolipoyllysine-residue acetyltransferase] S-acetyldihydrolipoyllysine + Thiamin diphosphate (R03270, EC 1.2.4.1). Catalysed by pyruvate dehydrogenase E1 component: aceE.
3. [Dihydrolipoyllysine-residue acetyltransferase] S-acetyldihydrolipoyllysine <=> Acetyl-CoA + Enzyme N6-(dihydrolipoyl)lysine. Acetyl-CoA + Enzyme N6-(dihydrolipoyl)lysine <=> CoA + [Dihydrolipoyllysine-residue acetyltransferase] S-acetyldihydrolipoyllysine (R02569, EC 2.3.1.12). Catalysed by pyruvate dehydrogenase E2 component (dihydrolipoyllysine-residue acetyltransferase): pdhB (ZMTM_19490).
Alternative to steps 1-3: Pyruvate => Acetyl-CoA. Pyruvate + CoA + NAD+ <=> Acetyl-CoA + CO2 + NADH + H+ (R00209, EC 1.2.1.104). Catalysed by pyruvate dehydrogenase E1 component: aceE; dihydrolipoyl dehydrogenase: lpdA (ZMTM_19500); pyruvate dehydrogenase E2 component (dihydrolipoyllysine-residue acetyltransferase): pdhB.
4. Enzyme N6-(dihydrolipoyl)lysine <=> Enzyme N6-(lipoyl)lysine. Enzyme N6-(dihydrolipoyl)lysine + NAD+ <=> Enzyme N6-(lipoyl)lysine + NADH + H+ (R07618, EC 1.8.1.4). Catalysed by dihydrolipoyl dehydrogenase: lpdA.

C4-dicarboxylic acid cycle, NADP - malic enzyme type (module M00172, partly present):
1. Phosphoenolpyruvate => Oxaloacetate. Orthophosphate + Oxaloacetate <=> H2O + Phosphoenolpyruvate + CO2 (R00345, EC 4.1.1.31). Catalysed by phosphoenolpyruvate carboxylase: ppc (ZMTM_07100).
2. Oxaloacetate <=> (S)-Malate. Reaction R00343.
3. (S)-Malate <=> Pyruvate + CO2. (S)-Malate + NADP+ <=> Pyruvate + CO2 + NADPH + H+ (R00216, EC 1.1.1.40). Catalysed by malate dehydrogenase (oxaloacetate-decarboxylating)(NADP+): ZMTM_21730.
4. Pyruvate <=> Phosphoenolpyruvate. Reaction R00206.

Further reactions:
Acetyl phosphate <=> Acetate. ATP + Acetate <=> ADP + Acetyl phosphate (R00315, EC 2.7.2.1). Catalysed by acetate kinase: ackA (ZMTM_09480).
Pyruvate <=> Phosphoenolpyruvate. ATP + Pyruvate + H2O <=> AMP + Phosphoenolpyruvate + Orthophosphate (R00199, EC 2.7.9.2). Catalysed by pyruvate, water dikinase: ppsA (ZMTM_04860).
Phosphoenolpyruvate => Pyruvate. ATP + Pyruvate <=> ADP + Phosphoenolpyruvate (R00200, EC 2.7.1.40). Catalysed by pyruvate kinase: pyk (ZMTM_21190).
Acetate <=> Acetyl adenylate. ATP + Acetate <=> Diphosphate + Acetyl adenylate (R00316, EC 6.2.1.1). Catalysed by acetyl-CoA synthetase: acsA (ZMTM_11170).
Acetyl adenylate <=> Acetyl-CoA. Acetyl adenylate + CoA <=> AMP + Acetyl-CoA (R00236, EC 6.2.1.1). Catalysed by acetyl-CoA synthetase: acsA.
Pyruvate => Oxaloacetate. ATP + Pyruvate + HCO3- <=> ADP + Orthophosphate + Oxaloacetate (R00344, EC 6.4.1.1). Catalysed by pyruvate carboxylase subunit A: ZMTM_13130; pyruvate carboxylase subunit B: ZMTM_13120.
Acetyl-CoA => Malonyl-CoA. ATP + Acetyl-CoA + HCO3- <=> ADP + Orthophosphate + Malonyl-CoA (R00742, EC 6.4.1.2). Catalysed by acetyl-CoA carboxylase, biotin carboxylase subunit: accC (ZMTM_00310); acetyl-CoA carboxylase carboxyl transferase subunit alpha: accA (ZMTM_15730); acetyl-CoA carboxylase carboxyl transferase subunit beta: accD (ZMTM_11440); acetyl-CoA carboxylase biotin carboxyl carrier protein: ZMTM_00320.
Acetyl-CoA => alpha-Isopropylmalate. alpha-Isopropylmalate + CoA <=> Acetyl-CoA + 3-Methyl-2-oxobutanoic acid + H2O (R01213, EC 2.3.3.13). Catalysed by 2-isopropylmalate synthase: leuA (ZMTM_04560).
Phosphoenolpyruvate => Pyruvate. Nucleoside triphosphate + Pyruvate <=> NDP + Phosphoenolpyruvate (R02320, EC 2.7.1.40). Catalysed by pyruvate kinase: pyk.
(S)-Malate <=> Fumarate. (S)-Malate <=> Fumarate + H2O (R01082, EC 4.2.1.2). Catalysed by fumarate hydratase, class I: ZMTM_16710.
(S)-Malate <=> Oxaloacetate. (S)-Malate + FAD <=> Oxaloacetate + FADH2 (R01257, EC 1.1.5.4). Catalysed by malate dehydrogenase (quinone): mqo (ZMTM_15900).
Ethanol <=> Acetaldehyde. Ethanol + NADP+ <=> Acetaldehyde + NADPH + H+ (R00746, EC 1.1.1.2). Catalysed by alcohol dehydrogenase (NADP+): ZMTM_13310.
Acetaldehyde <=> Acetate. Acetaldehyde + NADP+ + H2O <=> Acetate + NADPH + H+ (R00711, EC 1.2.1.-). Catalysed by aldehyde dehydrogenase: aldA (ZMTM_10300).
(R)-S-Lactoylglutathione => (R)-Lactate. (R)-S-Lactoylglutathione + H2O <=> Glutathione + (R)-Lactate (R01736, EC 3.1.2.6). Catalysed by hydroxyacylglutathione hydrolase: gloB (ZMTM_12200).
(R)-S-Lactoylglutathione <=> Methylglyoxal. (R)-S-Lactoylglutathione <=> Glutathione + Methylglyoxal (R02530, EC 4.4.1.5). Catalysed by lactoylglutathione lyase: gloA (ZMTM_08210).
Ethanol <=> Acetaldehyde. Ethanol + 2 Ferricytochrome cL <=> Acetaldehyde + 2 Ferrocytochrome cL + 2 H+ (R09127, EC 1.1.2.7). Catalysed by methanol dehydrogenase (cytochrome c) subunit 1: mxaF' (ZMTM_07630); methanol dehydrogenase (cytochrome c) subunit 2: ZMTM_07670.

Modules complete in this genome:
Pyruvate oxidation, pyruvate => acetyl-CoA (M00307)
